AGORA2 Neisseria shayeganii 871: Fatty acid synthesis
Organism: Neisseria shayeganii 871
119 reactions and 11 genes.
Reactions are grouped by the subsystem they have in other AGORA2 strains.

1. enoyl-[acyl-carrier-protein] reductase (NADH) (n-C10:0), EC 1.3.1.9
   proton + Nicotinamide adenine dinucleotide - reduced + trans-Dec-2-enoyl-[acyl-carrier protein] -> Decanoyl-ACP (n-C10:0ACP) + Nicotinamide adenine dinucleotide  (cytoplasm)
   Genes: HMPREF9371_RS05360
   MetaNetX MNXR68768

2. 3-oxoacyl-[acyl-carrier-protein] synthase (n-C12:0), EC 2.3.1.41
   Decanoyl-ACP (n-C10:0ACP) + proton + Malonyl-[acyl-carrier protein] -> 3-Oxododecanoyl-[acyl-carrier protein] + acyl carrier protein + Carbon dioxide  (cytoplasm)
   Genes: HMPREF9371_RS09680 and (HMPREF9371_RS10305 or HMPREF9371_RS05165)
   MetaNetX MNXR81381

3. 3-oxoacyl-[acyl-carrier-protein] reductase (n-C12:0), EC 1.1.1.100
   3-Oxododecanoyl-[acyl-carrier protein] + proton + Nicotinamide adenine dinucleotide phosphate - reduced <-> (R)-3-Hydroxydodecanoyl-[acyl-carrier protein] + Nicotinamide adenine dinucleotide phosphate  (cytoplasm)
   Genes: HMPREF9371_RS05310 or HMPREF9371_RS04240
   MetaNetX MNXR68184

4. Fatty-acyl-ACP synthase (n-C14:0ACP), reversed
   acyl carrier protein + Carbon dioxide + Water + Myristoyl-ACP (n-C14:0ACP) + 2 Nicotinamide adenine dinucleotide phosphate -> Dodecanoyl-ACP (n-C12:0ACP) + 3 proton + Malonyl-[acyl-carrier protein] + 2 Nicotinamide adenine dinucleotide phosphate - reduced  (cytoplasm)
   MetaNetX MNXR55397

5. 3-oxoacyl-[acyl-carrier-protein] synthase (n-C14:0), EC 2.3.1.41
   Dodecanoyl-ACP (n-C12:0ACP) + proton + Malonyl-[acyl-carrier protein] -> 3-Oxotetradecanoyl-[acyl-carrier protein] + acyl carrier protein + Carbon dioxide  (cytoplasm)
   Genes: (HMPREF9371_RS05165 or HMPREF9371_RS10305) and HMPREF9371_RS09680
   MetaNetX MNXR81382

6. 3-oxoacyl-[acyl-carrier-protein] reductase (n-C14:0), EC 1.1.1.100
   3-Oxotetradecanoyl-[acyl-carrier protein] + proton + Nicotinamide adenine dinucleotide phosphate - reduced <-> (R)-3-Hydroxytetradecanoyl-[acyl-carrier protein] + Nicotinamide adenine dinucleotide phosphate  (cytoplasm)
   Genes: HMPREF9371_RS04240 or HMPREF9371_RS05310
   MetaNetX MNXR68185

7. 3-oxoacyl-[acyl-carrier-protein] synthase (n-C10:0), EC 2.3.1.41
   proton + Malonyl-[acyl-carrier protein] + Octanoyl-ACP (n-C8:0ACP) -> 3-Oxodecanoyl-[acyl-carrier protein] + acyl carrier protein + Carbon dioxide  (cytoplasm)
   Genes: (HMPREF9371_RS10305 or HMPREF9371_RS05165) and HMPREF9371_RS09680
   MetaNetX MNXR81380

8. 3-oxoacyl-[acyl-carrier-protein] reductase (n-C10:0), EC 1.1.1.100
   3-Oxodecanoyl-[acyl-carrier protein] + proton + Nicotinamide adenine dinucleotide phosphate - reduced <-> (R)-3-Hydroxydecanoyl-[acyl-carrier protein] + Nicotinamide adenine dinucleotide phosphate  (cytoplasm)
   Genes: HMPREF9371_RS04240 or HMPREF9371_RS05310
   MetaNetX MNXR68183

9. 10-methyl-undecanoyl-ACPmalonyl-[acyl-carrier-protein] C-acyltransferase (decarboxylating), EC 2.3.1.41
   10-methyl-undecanoyl-ACP + proton + Malonyl-[acyl-carrier protein] -> 12-methyl-3-oxo-tridecanoyl-ACP + acyl carrier protein + Carbon dioxide  (cytoplasm)
   Genes: HMPREF9371_RS09680 and (HMPREF9371_RS10305 or HMPREF9371_RS05165)
   MetaNetX MNXR47572

10. 12-methyl-3-oxo-tridecanoyl-ACPNADP+ oxidoreductase, EC 1.1.1.100
   12-methyl-3-oxo-tridecanoyl-ACP + proton + Nicotinamide adenine dinucleotide phosphate - reduced <-> 12-methyl-3-hydroxy-tridecanoyl-ACP + Nicotinamide adenine dinucleotide phosphate  (cytoplasm)
   Genes: HMPREF9371_RS04240 or HMPREF9371_RS05310
   MetaNetX MNXR27700

11. 10-methyl-dodecanoyl-ACPmalonyl-[acyl-carrier-protein] C-acyltransferase (decarboxylating), EC 2.3.1.41
   10-methyl-dodecanoyl-ACP + proton + Malonyl-[acyl-carrier protein] -> 12-methyl-3-oxo-tetra-decanoyl-ACP + acyl carrier protein + Carbon dioxide  (cytoplasm)
   Genes: HMPREF9371_RS09680 and (HMPREF9371_RS10305 or HMPREF9371_RS05165)
   MetaNetX MNXR47558

12. 12-methyl-3-oxo-tetra-decanoyl-ACPNADP+ oxidoreductase, EC 1.1.1.100
   12-methyl-3-oxo-tetra-decanoyl-ACP + proton + Nicotinamide adenine dinucleotide phosphate - reduced <-> 12-methyl-3-hydroxy-tetra-decanoyl-ACP + Nicotinamide adenine dinucleotide phosphate  (cytoplasm)
   Genes: HMPREF9371_RS05310 or HMPREF9371_RS04240
   MetaNetX MNXR27650

13. 12-methyl-3-hydroxy-tetra-decanoyl-ACP hydro-lyase, EC 4.2.1.59
   12-methyl-3-hydroxy-tetra-decanoyl-ACP -> 12-methyl-trans-tetra-dec-2-enoyl-ACP + Water  (cytoplasm)
   MetaNetX MNXR27651

14. 12-methyl-trans-tetra-dec-2-enoyl-ACPNAD+ oxidoreductase (A-specific), EC 1.3.1.9
   12-methyl-trans-tetra-dec-2-enoyl-ACP + proton + Nicotinamide adenine dinucleotide - reduced -> 12-methyl-tetra-decanoyl-ACP + Nicotinamide adenine dinucleotide  (cytoplasm)
   Genes: HMPREF9371_RS05360
   MetaNetX MNXR27711

15. 12-methyl-tetra-decanoyl-ACPmalonyl-[acyl-carrier-protein] C-acyltransferase (decarboxylating), EC 2.3.1.41
   12-methyl-tetra-decanoyl-ACP + proton + Malonyl-[acyl-carrier protein] -> 14-methyl-3-oxo-hexa-decanoyl-ACP + acyl carrier protein + Carbon dioxide  (cytoplasm)
   Genes: HMPREF9371_RS09680 and (HMPREF9371_RS05165 or HMPREF9371_RS10305)
   MetaNetX MNXR47559

16. 14-methyl-3-oxo-hexa-decanoyl-ACPNADP+ oxidoreductase, EC 1.1.1.100
   14-methyl-3-oxo-hexa-decanoyl-ACP + proton + Nicotinamide adenine dinucleotide phosphate - reduced <-> 14-methyl-3-hydroxy-hexa-decanoyl-ACP + Nicotinamide adenine dinucleotide phosphate  (cytoplasm)
   Genes: HMPREF9371_RS05310 or HMPREF9371_RS04240
   MetaNetX MNXR27654

17. 14-methyl-3-hydroxy-hexa-decanoyl-ACP hydro-lyase, EC 4.2.1.59
   14-methyl-3-hydroxy-hexa-decanoyl-ACP -> 14-methyl-trans-hexa-dec-2-enoyl-ACP + Water  (cytoplasm)
   MetaNetX MNXR27655

18. 14-methyl-trans-hexa-dec-2-enoyl-ACPNAD+ oxidoreductase (A-specific), EC 1.3.1.9
   14-methyl-trans-hexa-dec-2-enoyl-ACP + proton + Nicotinamide adenine dinucleotide - reduced -> 14-methyl-hexa-decanoyl-ACP + Nicotinamide adenine dinucleotide  (cytoplasm)
   Genes: HMPREF9371_RS05360
   MetaNetX MNXR27712

19. 11-methyl-dodecanoyl-ACPmalonyl-[acyl-carrier-protein] C-acyltransferase (decarboxylating), EC 2.3.1.41
   11-methyl-dodecanoyl-ACP + proton + Malonyl-[acyl-carrier protein] -> 13-methyl-3-oxo-tetra-decanoyl-ACP + acyl carrier protein + Carbon dioxide  (cytoplasm)
   Genes: HMPREF9371_RS09680 and (HMPREF9371_RS05165 or HMPREF9371_RS10305)
   MetaNetX MNXR47565

20. 13-methyl-3-oxo-tetra-decanoyl-ACPNADP+ oxidoreductase, EC 1.1.1.100
   13-methyl-3-oxo-tetra-decanoyl-ACP + proton + Nicotinamide adenine dinucleotide phosphate - reduced <-> 13-methyl-3-hydroxy-tetra-decanoyl-ACP + Nicotinamide adenine dinucleotide phosphate  (cytoplasm)
   Genes: HMPREF9371_RS05310 or HMPREF9371_RS04240
   MetaNetX MNXR27675

21. 13-methyl-3-hydroxy-tetra-decanoyl-ACP hydro-lyase, EC 4.2.1.59
   13-methyl-3-hydroxy-tetra-decanoyl-ACP -> 13-methyl-trans-tetra-dec-2-enoyl-ACP + Water  (cytoplasm)
   MetaNetX MNXR27676

22. 13-methyl-trans-tetra-dec-2-enoyl-ACPNAD+ oxidoreductase (A-specific), EC 1.3.1.9
   13-methyl-trans-tetra-dec-2-enoyl-ACP + proton + Nicotinamide adenine dinucleotide - reduced -> 13-methyl-tetra-decanoyl-ACP + Nicotinamide adenine dinucleotide  (cytoplasm)
   Genes: HMPREF9371_RS05360
   MetaNetX MNXR27717

23. 13-methyl-tetra-decanoyl-ACPmalonyl-[acyl-carrier-protein] C-acyltransferase (decarboxylating), EC 2.3.1.41
   13-methyl-tetra-decanoyl-ACP + proton + Malonyl-[acyl-carrier protein] -> 15-methyl-3-oxo-hexa-decanoyl-ACP + acyl carrier protein + Carbon dioxide  (cytoplasm)
   Genes: (HMPREF9371_RS05165 or HMPREF9371_RS10305) and HMPREF9371_RS09680
   MetaNetX MNXR47566

24. 15-methyl-3-oxo-hexa-decanoyl-ACPNADP+ oxidoreductase, EC 1.1.1.100
   15-methyl-3-oxo-hexa-decanoyl-ACP + proton + Nicotinamide adenine dinucleotide phosphate - reduced <-> 15-methyl-3-hydroxy-hexa-decanoyl-ACP + Nicotinamide adenine dinucleotide phosphate  (cytoplasm)
   Genes: HMPREF9371_RS05310 or HMPREF9371_RS04240
   MetaNetX MNXR27679

25. 15-methyl-3-hydroxy-hexa-decanoyl-ACP hydro-lyase, EC 4.2.1.59
   15-methyl-3-hydroxy-hexa-decanoyl-ACP -> 15-methyl-trans-hexa-dec-2-enoyl-ACP + Water  (cytoplasm)
   MetaNetX MNXR27680

26. 15-methyl-trans-hexa-dec-2-enoyl-ACPNAD+ oxidoreductase (A-specific), EC 1.3.1.9
   15-methyl-trans-hexa-dec-2-enoyl-ACP + proton + Nicotinamide adenine dinucleotide - reduced -> 15-methyl-hexa-decanoyl-ACP + Nicotinamide adenine dinucleotide  (cytoplasm)
   Genes: HMPREF9371_RS05360
   MetaNetX MNXR27718

27. 12-methyl-tridecanoyl-ACPmalonyl-[acyl-carrier-protein] C-acyltransferase (decarboxylating), EC 2.3.1.41
   12-methyl-tridecanoyl-ACP + proton + Malonyl-[acyl-carrier protein] -> 14-methyl-3-oxo-pentadecanoyl-ACP + acyl carrier protein + Carbon dioxide  (cytoplasm)
   Genes: HMPREF9371_RS09680 and (HMPREF9371_RS05165 or HMPREF9371_RS10305)
   MetaNetX MNXR47573

28. 14-methyl-3-oxo-pentadecanoyl-ACPNADP+ oxidoreductase, EC 1.1.1.100
   14-methyl-3-oxo-pentadecanoyl-ACP + proton + Nicotinamide adenine dinucleotide phosphate - reduced <-> 14-methyl-3-hydroxy-pentadecanoyl-ACP + Nicotinamide adenine dinucleotide phosphate  (cytoplasm)
   Genes: HMPREF9371_RS04240 or HMPREF9371_RS05310
   MetaNetX MNXR27704

29. 3-oxoacyl-[acyl-carrier-protein] synthase (n-C16:0), EC 2.3.1.41
   proton + Malonyl-[acyl-carrier protein] + Myristoyl-ACP (n-C14:0ACP) -> 3-Oxohexadecanoyl-[acyl-carrier protein] + acyl carrier protein + Carbon dioxide  (cytoplasm)
   Genes: (HMPREF9371_RS10305 or HMPREF9371_RS05165) and HMPREF9371_RS09680
   MetaNetX MNXR81383

30. 3-oxoacyl-[acyl-carrier-protein] reductase (n-C16:0), EC 1.1.1.100
   3-Oxohexadecanoyl-[acyl-carrier protein] + proton + Nicotinamide adenine dinucleotide phosphate - reduced <-> R-3-hydroxypalmitoyl-[acyl-carrier protein] + Nicotinamide adenine dinucleotide phosphate  (cytoplasm)
   Genes: HMPREF9371_RS04240 or HMPREF9371_RS05310
   MetaNetX MNXR68186

31. 3-oxoacyl-[acyl-carrier-protein] synthase (n-C18:0), EC 2.3.1.41
   proton + Malonyl-[acyl-carrier protein] + Palmitoyl-ACP (n-C16:0ACP) -> 3-Oxooctadecanoyl-[acyl-carrier protein] + acyl carrier protein + Carbon dioxide  (cytoplasm)
   Genes: HMPREF9371_RS09680 and (HMPREF9371_RS10305 or HMPREF9371_RS05165)
   MetaNetX MNXR79893

32. 3-oxoacyl-[acyl-carrier-protein] reductase (n-C18:0), EC 1.1.1.100
   3-Oxooctadecanoyl-[acyl-carrier protein] + proton + Nicotinamide adenine dinucleotide phosphate - reduced <-> (R)-3-Hydroxyoctadecanoyl-[acyl-carrier protein] + Nicotinamide adenine dinucleotide phosphate  (cytoplasm)
   Genes: HMPREF9371_RS05310 or HMPREF9371_RS04240
   MetaNetX MNXR27735

33. 2-methylpropionyl-ACPmalonyl-[acyl-carrier-protein] C-acyltransferase (decarboxylating), EC 2.3.1.41
   2-methylpropionyl-ACP,isobutyryl-ACP + proton + Malonyl-[acyl-carrier protein] -> 4-methyl-3-oxo-pentanoyl-ACP + acyl carrier protein + Carbon dioxide  (cytoplasm)
   Genes: (HMPREF9371_RS10305 or HMPREF9371_RS05165) and HMPREF9371_RS09680
   MetaNetX MNXR47568

34. 4-methyl-3-oxo-pentanoyl-ACPNADP+ oxidoreductase, EC 1.1.1.100
   4-methyl-3-oxo-pentanoyl-ACP + proton + Nicotinamide adenine dinucleotide phosphate - reduced <-> 4-methyl-3-hydroxy-pentanoyl-ACP + Nicotinamide adenine dinucleotide phosphate  (cytoplasm)
   Genes: HMPREF9371_RS05310 or HMPREF9371_RS04240
   MetaNetX MNXR27684

35. 3-methylbutanoyl-ACPmalonyl-[acyl-carrier-protein] C-acyltransferase (decarboxylating), EC 2.3.1.41
   3-methylbutanoyl-ACP,isovaleryl-ACP + proton + Malonyl-[acyl-carrier protein] -> 5-methyl-3-oxo-hexanoyl-ACP + acyl carrier protein + Carbon dioxide  (cytoplasm)
   Genes: HMPREF9371_RS09680 and (HMPREF9371_RS05165 or HMPREF9371_RS10305)
   MetaNetX MNXR47561

36. 5-methyl-3-oxo-hexanoyl-ACPNADP+ oxidoreductase, EC 1.1.1.100
   5-methyl-3-oxo-hexanoyl-ACP + proton + Nicotinamide adenine dinucleotide phosphate - reduced <-> 5-methyl-3-hydroxy-hexanoyl-ACP + Nicotinamide adenine dinucleotide phosphate  (cytoplasm)
   Genes: HMPREF9371_RS04240 or HMPREF9371_RS05310
   MetaNetX MNXR27659

37. 5-methyl-3-hydroxy-hexanoyl-ACP hydro-lyase, EC 4.2.1.59
   5-methyl-3-hydroxy-hexanoyl-ACP -> 5-methyl-trans-hex-2-enoyl-ACP + Water  (cytoplasm)
   MetaNetX MNXR27660

38. 5-methyl-trans-hex-2-enoyl-ACPNAD+ oxidoreductase (A-specific), EC 1.3.1.9
   5-methyl-trans-hex-2-enoyl-ACP + proton + Nicotinamide adenine dinucleotide - reduced -> 5-methyl-hexanoyl-ACP + Nicotinamide adenine dinucleotide  (cytoplasm)
   Genes: HMPREF9371_RS05360
   MetaNetX MNXR27713

39. 5-methyl-hexanoyl-ACPmalonyl-[acyl-carrier-protein] C-acyltransferase (decarboxylating), EC 2.3.1.41
   5-methyl-hexanoyl-ACP + proton + Malonyl-[acyl-carrier protein] -> 7-methyl-3-oxo-octanoyl-ACP + acyl carrier protein + Carbon dioxide  (cytoplasm)
   Genes: (HMPREF9371_RS10305 or HMPREF9371_RS05165) and HMPREF9371_RS09680
   MetaNetX MNXR47562

40. 7-methyl-3-oxo-octanoyl-ACPNADP+ oxidoreductase, EC 1.1.1.100
   7-methyl-3-oxo-octanoyl-ACP + proton + Nicotinamide adenine dinucleotide phosphate - reduced <-> 7-methyl-3-hydroxy-octanoyl-ACP + Nicotinamide adenine dinucleotide phosphate  (cytoplasm)
   Genes: HMPREF9371_RS04240 or HMPREF9371_RS05310
   MetaNetX MNXR27663

41. 7-methyl-3-hydroxy-octanoyl-ACP hydro-lyase, EC 4.2.1.59
   7-methyl-3-hydroxy-octanoyl-ACP -> 7-methyl-trans-oct-2-enoyl-ACP + Water  (cytoplasm)
   MetaNetX MNXR27664

42. 7-methyl-trans-oct-2-enoyl-ACPNAD+ oxidoreductase (A-specific), EC 1.3.1.9
   7-methyl-trans-oct-2-enoyl-ACP + proton + Nicotinamide adenine dinucleotide - reduced -> 7-methyl-octanoyl-ACP + Nicotinamide adenine dinucleotide  (cytoplasm)
   Genes: HMPREF9371_RS05360
   MetaNetX MNXR27714

43. 7-methyl-octanoyl-ACPmalonyl-[acyl-carrier-protein] C-acyltransferase (decarboxylating), EC 2.3.1.41
   7-methyl-octanoyl-ACP + proton + Malonyl-[acyl-carrier protein] -> 9-methyl-3-oxo-decanoyl-ACP + acyl carrier protein + Carbon dioxide  (cytoplasm)
   Genes: HMPREF9371_RS09680 and (HMPREF9371_RS05165 or HMPREF9371_RS10305)
   MetaNetX MNXR47563

44. 9-methyl-3-oxo-decanoyl-ACPNADP+ oxidoreductase, EC 1.1.1.100
   9-methyl-3-oxo-decanoyl-ACP + proton + Nicotinamide adenine dinucleotide phosphate - reduced <-> 9-methyl-3-hydroxy-decanoyl-ACP + Nicotinamide adenine dinucleotide phosphate  (cytoplasm)
   Genes: HMPREF9371_RS04240 or HMPREF9371_RS05310
   MetaNetX MNXR27667

45. 9-methyl-3-hydroxy-decanoyl-ACP hydro-lyase, EC 4.2.1.59
   9-methyl-3-hydroxy-decanoyl-ACP -> 9-methyl-trans-dec-2-enoyl-ACP + Water  (cytoplasm)
   MetaNetX MNXR27668

46. 9-methyl-trans-dec-2-enoyl-ACPNAD+ oxidoreductase (A-specific), EC 1.3.1.9
   9-methyl-trans-dec-2-enoyl-ACP + proton + Nicotinamide adenine dinucleotide - reduced -> 9-methyl-decanoyl-ACP + Nicotinamide adenine dinucleotide  (cytoplasm)
   Genes: HMPREF9371_RS05360
   MetaNetX MNXR27715

47. 9-methyl-decanoyl-ACPmalonyl-[acyl-carrier-protein] C-acyltransferase (decarboxylating), EC 2.3.1.41
   9-methyl-decanoyl-ACP + proton + Malonyl-[acyl-carrier protein] -> 11-methyl-3-oxo-dodecanoyl-ACP + acyl carrier protein + Carbon dioxide  (cytoplasm)
   Genes: HMPREF9371_RS09680 and (HMPREF9371_RS05165 or HMPREF9371_RS10305)
   MetaNetX MNXR47564

48. 11-methyl-3-oxo-dodecanoyl-ACPNADP+ oxidoreductase, EC 1.1.1.100
   11-methyl-3-oxo-dodecanoyl-ACP + proton + Nicotinamide adenine dinucleotide phosphate - reduced <-> 11-methyl-3-hydroxy-dodecanoyl-ACP + Nicotinamide adenine dinucleotide phosphate  (cytoplasm)
   Genes: HMPREF9371_RS04240 or HMPREF9371_RS05310
   MetaNetX MNXR27671

49. 11-methyl-3-hydroxy-dodecanoyl-ACP hydro-lyase, EC 4.2.1.59
   11-methyl-3-hydroxy-dodecanoyl-ACP -> 11-methyl-trans-dodec-2-enoyl-ACP + Water  (cytoplasm)
   MetaNetX MNXR27672

50. 11-methyl-trans-dodec-2-enoyl-ACPNAD+ oxidoreductase (A-specific), EC 1.3.1.9
   11-methyl-trans-dodec-2-enoyl-ACP + proton + Nicotinamide adenine dinucleotide - reduced -> 11-methyl-dodecanoyl-ACP + Nicotinamide adenine dinucleotide  (cytoplasm)
   Genes: HMPREF9371_RS05360
   MetaNetX MNXR27716

51. 4-methyl-3-oxo-hexanoyl-ACPmalonyl-[acyl-carrier-protein] C-acyltransferase (decarboxylating), EC 2.3.1.41
   2-methylbutanoyl-ACP,2-methylbutyryl-ACP + proton + Malonyl-[acyl-carrier protein] -> 4-methyl-3-oxo-hexanoyl-ACP + acyl carrier protein + Carbon dioxide  (cytoplasm)
   Genes: (HMPREF9371_RS10305 or HMPREF9371_RS05165) and HMPREF9371_RS09680
   MetaNetX MNXR47554

52. 4-methyl-3-oxo-hexanoyl-ACPNADP+ oxidoreductase, EC 1.1.1.100
   4-methyl-3-oxo-hexanoyl-ACP + proton + Nicotinamide adenine dinucleotide phosphate - reduced <-> 4-methyl-3-hydroxy-hexanoyl-ACP + Nicotinamide adenine dinucleotide phosphate  (cytoplasm)
   Genes: HMPREF9371_RS05310 or HMPREF9371_RS04240
   MetaNetX MNXR27634

53. 4-methyl-3-hydroxy-hexanoyl-ACP hydro-lyase, EC 4.2.1.59
   4-methyl-3-hydroxy-hexanoyl-ACP -> 4-methyl-trans-hex-2-enoyl-ACP + Water  (cytoplasm)
   MetaNetX MNXR27635

54. 4-methyl-trans-hex-2-enoyl-ACPNAD+ oxidoreductase (A-specific), EC 1.3.1.9
   4-methyl-trans-hex-2-enoyl-ACP + proton + Nicotinamide adenine dinucleotide - reduced -> 4-methyl-hexanoyl-ACP + Nicotinamide adenine dinucleotide  (cytoplasm)
   Genes: HMPREF9371_RS05360
   MetaNetX MNXR27707

55. 4-methyl-hexanoyl-ACPmalonyl-[acyl-carrier-protein] C-acyltransferase (decarboxylating), EC 2.3.1.41
   4-methyl-hexanoyl-ACP + proton + Malonyl-[acyl-carrier protein] -> 6-methyl-3-oxo-octanoyl-ACP + acyl carrier protein + Carbon dioxide  (cytoplasm)
   Genes: (HMPREF9371_RS05165 or HMPREF9371_RS10305) and HMPREF9371_RS09680
   MetaNetX MNXR47555

56. 6-methyl-3-oxo-octanoyl-ACPNADP+ oxidoreductase, EC 1.1.1.100
   6-methyl-3-oxo-octanoyl-ACP + proton + Nicotinamide adenine dinucleotide phosphate - reduced <-> 6-methyl-3-hydroxy-octanoyl-ACP + Nicotinamide adenine dinucleotide phosphate  (cytoplasm)
   Genes: HMPREF9371_RS04240 or HMPREF9371_RS05310
   MetaNetX MNXR27638

57. 6-methyl-3-hydroxy-octanoyl-ACP hydro-lyase, EC 4.2.1.59
   6-methyl-3-hydroxy-octanoyl-ACP -> 6-methyl-trans-oct-2-enoyl-ACP + Water  (cytoplasm)
   MetaNetX MNXR27639

58. 6-methyl-trans-oct-2-enoyl-ACPNAD+ oxidoreductase (A-specific), EC 1.3.1.9
   6-methyl-trans-oct-2-enoyl-ACP + proton + Nicotinamide adenine dinucleotide - reduced -> 6-methyl-octanoyl-ACP + Nicotinamide adenine dinucleotide  (cytoplasm)
   Genes: HMPREF9371_RS05360
   MetaNetX MNXR27708

59. 6-methyl-octanoyl-ACPmalonyl-[acyl-carrier-protein] C-acyltransferase (decarboxylating), EC 2.3.1.41
   6-methyl-octanoyl-ACP + proton + Malonyl-[acyl-carrier protein] -> 8-methyl-3-oxo-decanoyl-ACP + acyl carrier protein + Carbon dioxide  (cytoplasm)
   Genes: HMPREF9371_RS09680 and (HMPREF9371_RS10305 or HMPREF9371_RS05165)
   MetaNetX MNXR47556

60. 8-methyl-3-oxo-decanoyl-ACPNADP+ oxidoreductase, EC 1.1.1.100
   8-methyl-3-oxo-decanoyl-ACP + proton + Nicotinamide adenine dinucleotide phosphate - reduced <-> 8-methyl-3-hydroxy-decanoyl-ACP + Nicotinamide adenine dinucleotide phosphate  (cytoplasm)
   Genes: HMPREF9371_RS04240 or HMPREF9371_RS05310
   MetaNetX MNXR27642

61. 8-methyl-3-hydroxy-decanoyl-ACP hydro-lyase, EC 4.2.1.59
   8-methyl-3-hydroxy-decanoyl-ACP -> 8-methyl-trans-dec-2-enoyl-ACP + Water  (cytoplasm)
   MetaNetX MNXR27643

62. 8-methyl-trans-dec-2-enoyl-ACPNAD+ oxidoreductase (A-specific), EC 1.3.1.9
   8-methyl-trans-dec-2-enoyl-ACP + proton + Nicotinamide adenine dinucleotide - reduced -> 8-methyl-decanoyl-ACP + Nicotinamide adenine dinucleotide  (cytoplasm)
   Genes: HMPREF9371_RS05360
   MetaNetX MNXR27709

63. 8-methyl-decanoyl-ACPmalonyl-[acyl-carrier-protein] C-acyltransferase (decarboxylating), EC 2.3.1.41
   8-methyl-decanoyl-ACP + proton + Malonyl-[acyl-carrier protein] -> 10-methyl-3-oxo-dodecanoyl-ACP + acyl carrier protein + Carbon dioxide  (cytoplasm)
   Genes: (HMPREF9371_RS05165 or HMPREF9371_RS10305) and HMPREF9371_RS09680
   MetaNetX MNXR47557

64. 10-methyl-3-oxo-dodecanoyl-ACPNADP+ oxidoreductase, EC 1.1.1.100
   10-methyl-3-oxo-dodecanoyl-ACP + proton + Nicotinamide adenine dinucleotide phosphate - reduced <-> 10-methyl-3-hydroxy-dodecanoyl-ACP + Nicotinamide adenine dinucleotide phosphate  (cytoplasm)
   Genes: HMPREF9371_RS05310 or HMPREF9371_RS04240
   MetaNetX MNXR27646

65. 10-methyl-3-hydroxy-dodecanoyl-ACP hydro-lyase, EC 4.2.1.59
   10-methyl-3-hydroxy-dodecanoyl-ACP -> 10-methyl-trans-dodec-2-enoyl-ACP + Water  (cytoplasm)
   MetaNetX MNXR27647

66. 10-methyl-trans-dodec-2-enoyl-ACPNAD+ oxidoreductase (A-specific), EC 1.3.1.9
   10-methyl-trans-dodec-2-enoyl-ACP + proton + Nicotinamide adenine dinucleotide - reduced -> 10-methyl-dodecanoyl-ACP + Nicotinamide adenine dinucleotide  (cytoplasm)
   Genes: HMPREF9371_RS05360
   MetaNetX MNXR27710

67. 4-methyl-pentanoyl-ACPmalonyl-[acyl-carrier-protein] C-acyltransferase (decarboxylating), EC 2.3.1.41
   4-methyl-pentanoyl-ACP + proton + Malonyl-[acyl-carrier protein] -> 6-methyl-3-oxo-heptanoyl-ACP + acyl carrier protein + Carbon dioxide  (cytoplasm)
   Genes: (HMPREF9371_RS10305 or HMPREF9371_RS05165) and HMPREF9371_RS09680
   MetaNetX MNXR47569

68. 6-methyl-3-oxo-heptanoyl-ACPNADP+ oxidoreductase, EC 1.1.1.100
   6-methyl-3-oxo-heptanoyl-ACP + proton + Nicotinamide adenine dinucleotide phosphate - reduced <-> 6-methyl-3-hydroxy-heptanoyl-ACP + Nicotinamide adenine dinucleotide phosphate  (cytoplasm)
   Genes: HMPREF9371_RS04240 or HMPREF9371_RS05310
   MetaNetX MNXR27688

69. 3-oxoacyl-[acyl-carrier-protein] synthase (n-C6:0), EC 2.3.1.41
   Butyryl-ACP (n-C4:0ACP) + proton + Malonyl-[acyl-carrier protein] -> 3-Oxohexanoyl-[acyl-carrier protein] + acyl carrier protein + Carbon dioxide  (cytoplasm)
   Genes: HMPREF9371_RS09680 and (HMPREF9371_RS10305 or HMPREF9371_RS05165)
   MetaNetX MNXR81385

70. 3-oxoacyl-[acyl-carrier-protein] reductase (n-C6:0), EC 1.1.1.100
   3-Oxohexanoyl-[acyl-carrier protein] + proton + Nicotinamide adenine dinucleotide phosphate - reduced <-> (R)-3-Hydroxyhexanoyl-[acyl-carrier protein] + Nicotinamide adenine dinucleotide phosphate  (cytoplasm)
   Genes: HMPREF9371_RS05310 or HMPREF9371_RS04240
   MetaNetX MNXR68190

71. 6-methyl-heptanoyl-ACPmalonyl-[acyl-carrier-protein] C-acyltransferase (decarboxylating), EC 2.3.1.41
   6-methyl-heptanoyl-ACP + proton + Malonyl-[acyl-carrier protein] -> 8-methyl-3-oxo-nonanoyl-ACP + acyl carrier protein + Carbon dioxide  (cytoplasm)
   Genes: HMPREF9371_RS09680 and (HMPREF9371_RS10305 or HMPREF9371_RS05165)
   MetaNetX MNXR47570

72. 8-methyl-3-oxo-nonanoyl-ACPNADP+ oxidoreductase, EC 1.1.1.100
   8-methyl-3-oxo-nonanoyl-ACP + proton + Nicotinamide adenine dinucleotide phosphate - reduced <-> 8-methyl-3-hydroxy-nonanoyl-ACP + Nicotinamide adenine dinucleotide phosphate  (cytoplasm)
   Genes: HMPREF9371_RS05310 or HMPREF9371_RS04240
   MetaNetX MNXR27692

73. 3-oxoacyl-[acyl-carrier-protein] synthase (n-C8:0), EC 2.3.1.41
   proton + Hexanoyl-ACP (n-C6:0ACP) + Malonyl-[acyl-carrier protein] -> 3-Oxooctanoyl-[acyl-carrier protein] + acyl carrier protein + Carbon dioxide  (cytoplasm)
   Genes: (HMPREF9371_RS10305 or HMPREF9371_RS05165) and HMPREF9371_RS09680
   MetaNetX MNXR81386

74. 3-oxoacyl-[acyl-carrier-protein] reductase (n-C8:0), EC 1.1.1.100
   3-Oxooctanoyl-[acyl-carrier protein] + proton + Nicotinamide adenine dinucleotide phosphate - reduced <-> (R)-3-Hydroxyoctanoyl-[acyl-carrier protein] + Nicotinamide adenine dinucleotide phosphate  (cytoplasm)
   Genes: HMPREF9371_RS04240 or HMPREF9371_RS05310
   MetaNetX MNXR68191

75. 8-methyl-nonanoyl-ACPmalonyl-[acyl-carrier-protein] C-acyltransferase (decarboxylating), EC 2.3.1.41
   8-methyl-nonanoyl-ACP + proton + Malonyl-[acyl-carrier protein] -> 10-methyl-3-oxo-undecanoyl-ACP + acyl carrier protein + Carbon dioxide  (cytoplasm)
   Genes: HMPREF9371_RS09680 and (HMPREF9371_RS10305 or HMPREF9371_RS05165)
   MetaNetX MNXR47571

76. 10-methyl-3-oxo-undecanoyl-ACPNADP+ oxidoreductase, EC 1.1.1.100
   10-methyl-3-oxo-undecanoyl-ACP + proton + Nicotinamide adenine dinucleotide phosphate - reduced <-> 10-methyl-3-hydroxy-undecanoyl-ACP + Nicotinamide adenine dinucleotide phosphate  (cytoplasm)
   Genes: HMPREF9371_RS05310 or HMPREF9371_RS04240
   MetaNetX MNXR27696

77. beta-ketoacyl-ACP synthase, EC 2.3.1.41
   Acetyl-ACP + proton + Malonyl-[acyl-carrier protein] -> acyl carrier protein + Acetoacetyl-ACP + Carbon dioxide  (cytoplasm)
   Genes: HMPREF9371_RS09680 and (HMPREF9371_RS05165 or HMPREF9371_RS10305)
   MetaNetX MNXR83172

78. 3-oxoacyl-[acyl-carrier-protein] reductase (n-C4:0), EC 1.1.1.100
   Acetoacetyl-ACP + proton + Nicotinamide adenine dinucleotide phosphate - reduced <-> (3R)-3-Hydroxyacyl-[acyl-carrier protein] + Nicotinamide adenine dinucleotide phosphate  (cytoplasm)
   Genes: HMPREF9371_RS04240 or HMPREF9371_RS05310
   MetaNetX MNXR74285

79. 10-methyl-trans-undec-2-enoyl-ACPNAD+ oxidoreductase (A-specific), EC 1.3.1.9
   10-methyl-trans-undec-2-enoyl-ACP + proton + Nicotinamide adenine dinucleotide - reduced -> 10-methyl-undecanoyl-ACP + Nicotinamide adenine dinucleotide  (cytoplasm)
   Genes: HMPREF9371_RS05360
   MetaNetX MNXR27722

80. enoyl-[acyl-carrier-protein] reductase (NADH) (n-C12:0), EC 1.3.1.9
   proton + Nicotinamide adenine dinucleotide - reduced + trans-Dodec-2-enoyl-[acyl-carrier protein] -> Dodecanoyl-ACP (n-C12:0ACP) + Nicotinamide adenine dinucleotide  (cytoplasm)
   Genes: HMPREF9371_RS05360
   MetaNetX MNXR68770

81. 12-methyl-trans-tridec-2-enoyl-ACPNAD+ oxidoreductase (A-specific), EC 1.3.1.9
   12-methyl-trans-tridec-2-enoyl-ACP + proton + Nicotinamide adenine dinucleotide - reduced -> 12-methyl-tridecanoyl-ACP + Nicotinamide adenine dinucleotide  (cytoplasm)
   Genes: HMPREF9371_RS05360
   MetaNetX MNXR27723

82. enoyl-[acyl-carrier-protein] reductase (NADH) (n-C14:0), EC 1.3.1.9
   proton + Nicotinamide adenine dinucleotide - reduced + trans-Tetradec-2-enoyl-[acyl-carrier protein] -> Myristoyl-ACP (n-C14:0ACP) + Nicotinamide adenine dinucleotide  (cytoplasm)
   Genes: HMPREF9371_RS05360
   MetaNetX MNXR68773

83. 14-methyl-trans-pentadec-2-enoyl-ACPNAD+ oxidoreductase (A-specific), EC 1.3.1.9
   14-methyl-trans-pentadec-2-enoyl-ACP + proton + Nicotinamide adenine dinucleotide - reduced -> 14-methyl-pentadecanoyl-ACP + Nicotinamide adenine dinucleotide  (cytoplasm)
   Genes: HMPREF9371_RS05360
   MetaNetX MNXR27724

84. enoyl-[acyl-carrier-protein] reductase (NADH) (n-C16:0), EC 1.3.1.9
   proton + Nicotinamide adenine dinucleotide - reduced + trans-Hexadec-2-enoyl-[acyl-carrier protein] -> Nicotinamide adenine dinucleotide + Palmitoyl-ACP (n-C16:0ACP)  (cytoplasm)
   Genes: HMPREF9371_RS05360
   MetaNetX MNXR74372

85. enoyl-[acyl-carrier-protein] reductase (NADH) (n-C18:0), EC 1.3.1.9
   proton + Nicotinamide adenine dinucleotide - reduced + trans-octadec-2-enoyl-[acyl-carrier protein] -> Nicotinamide adenine dinucleotide + Octadecanoyl-ACP (n-C18:0ACP)  (cytoplasm)
   Genes: HMPREF9371_RS05360
   MetaNetX MNXR27738

86. enoyl-[acyl-carrier-protein] reductase (NADH) (n-C4:0), EC 1.3.1.9
   But-2-enoyl-[acyl-carrier protein] + proton + Nicotinamide adenine dinucleotide - reduced -> Butyryl-ACP (n-C4:0ACP) + Nicotinamide adenine dinucleotide  (cytoplasm)
   Genes: HMPREF9371_RS05360

87. 4-methyl-trans-pent-2-enoyl-ACPNAD+ oxidoreductase (A-specific), EC 1.3.1.9
   4-methyl-trans-pent-2-enoyl-ACP + proton + Nicotinamide adenine dinucleotide - reduced -> 4-methyl-pentanoyl-ACP + Nicotinamide adenine dinucleotide  (cytoplasm)
   Genes: HMPREF9371_RS05360
   MetaNetX MNXR27719

88. enoyl-[acyl-carrier-protein] reductase (NADH) (n-C6:0), EC 1.3.1.9
   proton + Nicotinamide adenine dinucleotide - reduced + trans-Hex-2-enoyl-[acyl-carrier protein] -> Hexanoyl-ACP (n-C6:0ACP) + Nicotinamide adenine dinucleotide  (cytoplasm)
   Genes: HMPREF9371_RS05360
   MetaNetX MNXR68780

89. 6-methyl-trans-hept-2-enoyl-ACPNAD+ oxidoreductase (A-specific), EC 1.3.1.9
   6-methyl-trans-hept-2-enoyl-ACP + proton + Nicotinamide adenine dinucleotide - reduced -> 6-methyl-heptanoyl-ACP + Nicotinamide adenine dinucleotide  (cytoplasm)
   Genes: HMPREF9371_RS05360
   MetaNetX MNXR27720

90. enoyl-[acyl-carrier-protein] reductase (NADH) (n-C8:0), EC 1.3.1.9
   proton + Nicotinamide adenine dinucleotide - reduced + trans-Oct-2-enoyl-[acyl-carrier protein] -> Nicotinamide adenine dinucleotide + Octanoyl-ACP (n-C8:0ACP)  (cytoplasm)
   Genes: HMPREF9371_RS05360
   MetaNetX MNXR68782

91. 8-methyl-trans-non-2-enoyl-ACPNAD+ oxidoreductase (A-specific), EC 1.3.1.9
   8-methyl-trans-non-2-enoyl-ACP + proton + Nicotinamide adenine dinucleotide - reduced -> 8-methyl-nonanoyl-ACP + Nicotinamide adenine dinucleotide  (cytoplasm)
   Genes: HMPREF9371_RS05360
   MetaNetX MNXR27721

92. 3-hydroxyacyl-CoA dehydratase (3-hydroxyisobutyryl-CoA), EC 4.2.1.17
   2-Methylprop-2-enoyl-CoA + Water -> (S)-3-Hydroxyisobutyryl-CoA  (cytoplasm)
   Genes: HMPREF9371_RS05025 or HMPREF9371_RS09775
   MetaNetX MNXR32870

93. 2-Methylprop-2-enoyl-CoA (2-Methylbut-2-enoyl-CoA), EC 4.2.1.17
   2-methylcrotonoyl-CoA(4-) + Water <-> (2S,3S)-3-hydroxy-2-methylbutanoyl-CoA(4-)  (cytoplasm)
   Genes: HMPREF9371_RS05025 or HMPREF9371_RS09775
   MetaNetX MNXR1873

94. 3-hydroxyacyl-CoA dehydrogenase (2-Methylacetoacetyl-CoA), EC 1.1.1.35
   (2S,3S)-3-hydroxy-2-methylbutanoyl-CoA(4-) + Nicotinamide adenine dinucleotide <-> 2-methylacetoacetyl-CoA(4-) + proton + Nicotinamide adenine dinucleotide - reduced  (cytoplasm)
   Genes: unknown gene and HMPREF9371_RS09775
   MetaNetX MNXR2909

95. Fatty-Acid- Coenzyme A Ligase (Tetradecanoate), EC 6.2.1.3
   ATP + Coenzyme A + tetradecanoate (n-C14:0) -> AMP + Diphosphate + Tetradecanoyl-CoA (n-C14:0CoA)  (cytoplasm)
   Genes: HMPREF9371_RS03495 or HMPREF9371_RS00865 or HMPREF9371_RS09175

96. C160 Fatty Acid Activation, EC 6.2.1.3
   ATP + Coenzyme A + Hexadecanoate (n-C16:0) -> AMP + Palmitoyl-CoA (n-C16:0CoA) + Diphosphate  (cytoplasm)
   Genes: HMPREF9371_RS03495 or HMPREF9371_RS00865 or HMPREF9371_RS09175

97. Fatty-Acid- Coenzyme A Ligase (Hexadecenoate)
   ATP + Coenzyme A + Hexadecenoate (n-C16:1) <-> AMP + Hexadecenoyl-CoA (n-C16:1CoA) + Diphosphate  (cytoplasm)
   Genes: HMPREF9371_RS03495 or HMPREF9371_RS00865 or HMPREF9371_RS09175
   MetaNetX MNXR99156

98. C180 Fatty Acid Activation, EC 6.2.1.3
   ATP + Coenzyme A + octadecanoate (n-C18:0) -> AMP + Diphosphate + Stearoyl-CoA (n-C18:0CoA)  (cytoplasm)
   Genes: HMPREF9371_RS00865 or HMPREF9371_RS03495 or HMPREF9371_RS09175

99. C181 Fatty Acid Activation, EC 6.2.1.3
   ATP + Coenzyme A + octadecenoate (n-C18:1) -> AMP + Octadecenoyl-CoA (n-C18:1CoA) + Diphosphate  (cytoplasm)
   Genes: HMPREF9371_RS00865 or HMPREF9371_RS03495 or HMPREF9371_RS09175

100. fatty-acid--CoA ligase (ANTEISO15), EC 6.2.1.3
   ATP + Coenzyme A + Fatty acid (Anteiso-C15:0) <-> fa4coa,Anteiso-C15:0 CoA Anteisopentadecanoyl-CoA + AMP + Diphosphate  (cytoplasm)
   Genes: HMPREF9371_RS03495 or HMPREF9371_RS00865 or HMPREF9371_RS09175
   MetaNetX MNXR27602

101. fatty-acid--CoA ligase (ANTEISO17), EC 6.2.1.3
   ATP + Coenzyme A + Fatty acid (Anteiso-C17:0) <-> fa12coa,Anteiso-C17:0 CoA Anteisoheptadecanoyl-CoA + AMP + Diphosphate  (cytoplasm)
   Genes: HMPREF9371_RS00865 or HMPREF9371_RS03495 or HMPREF9371_RS09175
   MetaNetX MNXR27605

102. fatty-acid--CoA ligase (ISO14), EC 6.2.1.3
   ATP + Coenzyme A + Fatty acid (Iso-C14:0) <-> AMP + fa1coa,Iso-C14:0 CoA Isotetradecanoyl-CoA + Diphosphate  (cytoplasm)
   Genes: HMPREF9371_RS09175 or HMPREF9371_RS00865 or HMPREF9371_RS03495
   MetaNetX MNXR27601

103. fatty-acid--CoA ligase (ISO15), EC 6.2.1.3
   ATP + Coenzyme A + Fatty acid (Iso-C15:0) <-> AMP + fa3coa,Iso-C15:0 CoA Isopentadecanoyl-CoA + Diphosphate  (cytoplasm)
   Genes: HMPREF9371_RS09175 or HMPREF9371_RS03495 or HMPREF9371_RS00865
   MetaNetX MNXR27603

104. fatty-acid--CoA ligase (ISO16), EC 6.2.1.3
   ATP + Coenzyme A + Fatty acid (iso-C16:0) <-> AMP + fa6coa,Iso-C16:0 CoA Isohexadecanoyl-CoA + Diphosphate  (cytoplasm)
   Genes: HMPREF9371_RS00865 or HMPREF9371_RS03495 or HMPREF9371_RS09175
   MetaNetX MNXR27604

105. fatty-acid--CoA ligase (ISO17), EC 6.2.1.3
   ATP + Coenzyme A + Fatty acid (Iso-C17:0) <-> AMP + fa11coa, Iso-C17:0 CoA Isoheptadecanoyl-CoA + Diphosphate  (cytoplasm)
   Genes: HMPREF9371_RS09175 or HMPREF9371_RS03495 or HMPREF9371_RS00865
   MetaNetX MNXR27606

106. 3-hydroxyacyl-CoA dehydrogenase (acetoacetyl-CoA), EC 1.1.1.35
   Acetoacetyl-CoA + proton + Nicotinamide adenine dinucleotide - reduced <-> (S)-3-hydroxybutanoyl-CoA(4-) + Nicotinamide adenine dinucleotide  (cytoplasm)
   Genes: unknown gene and HMPREF9371_RS09775
   MetaNetX MNXR2899

107. 3-hydroxyacyl-CoA dehydratase (3-hydroxybutanoyl-CoA), EC 4.2.1.17
   (S)-3-hydroxybutanoyl-CoA(4-) <-> crotonoyl-CoA(4-) + Water  (cytoplasm)
   Genes: HMPREF9371_RS09775 or HMPREF9371_RS05025
   MetaNetX MNXR1863

108. 3-hydroxyacyl-CoA dehydrogenase (3-oxohexanoyl-CoA), EC 1.1.1.35
   3-Oxohexanoyl-CoA + proton + Nicotinamide adenine dinucleotide - reduced <-> (S)-3-Hydroxyhexanoyl-CoA + Nicotinamide adenine dinucleotide  (cytoplasm)
   Genes: unknown gene and HMPREF9371_RS09775
   MetaNetX MNXR2901

109. 3-hydroxyacyl-CoA dehydrogenase (3-oxooctanoyl-CoA), EC 1.1.1.35
   3-Oxooctanoyl-CoA + proton + Nicotinamide adenine dinucleotide - reduced <-> (S)-3-Hydroxyoctanoyl-CoA + Nicotinamide adenine dinucleotide  (cytoplasm)
   Genes: unknown gene and HMPREF9371_RS09775
   MetaNetX MNXR2902

110. 3-hydroxyacyl-CoA dehydratase (3-hydroxyoctanoyl-CoA), EC 4.2.1.17
   (S)-3-Hydroxyoctanoyl-CoA <-> Water + trans-Oct-2-enoyl-CoA  (cytoplasm)
   Genes: HMPREF9371_RS05025 or HMPREF9371_RS09775
   MetaNetX MNXR1867

111. 3-hydroxyacyl-CoA dehydrogenase (3-oxodecanoyl-CoA), EC 1.1.1.35
   3-Oxodecanoyl-CoA + proton + Nicotinamide adenine dinucleotide - reduced <-> (S)-3-Hydroxydecanoyl-CoA + Nicotinamide adenine dinucleotide  (cytoplasm)
   Genes: HMPREF9371_RS09775 and unknown gene
   MetaNetX MNXR2903

112. 3-hydroxyacyl-CoA dehydratase (3-hydroxydecanoyl-CoA), EC 4.2.1.17
   (S)-3-Hydroxydecanoyl-CoA <-> trans-Dec-2-enoyl-CoA + Water  (cytoplasm)
   Genes: HMPREF9371_RS09775 or HMPREF9371_RS05025
   MetaNetX MNXR1868

113. 3-hydroxyacyl-CoA dehydrogenase (3-oxododecanoyl-CoA), EC 1.1.1.35
   3-Oxododecanoyl-CoA + proton + Nicotinamide adenine dinucleotide - reduced <-> (S)-3-Hydroxydodecanoyl-CoA + Nicotinamide adenine dinucleotide  (cytoplasm)
   Genes: unknown gene and HMPREF9371_RS09775
   MetaNetX MNXR2904

114. 3-hydroxyacyl-CoA dehydratase (3-hydroxydodecanoyl-CoA), EC 4.2.1.17
   (S)-3-Hydroxydodecanoyl-CoA <-> trans-Dodec-2-enoyl-CoA + Water  (cytoplasm)
   Genes: HMPREF9371_RS05025 or HMPREF9371_RS09775
   MetaNetX MNXR1869

115. 3-hydroxyacyl-CoA dehydrogenase (3-oxotetradecanoyl-CoA), EC 1.1.1.35
   3-Oxotetradecanoyl-CoA + proton + Nicotinamide adenine dinucleotide - reduced <-> (S)-3-Hydroxytetradecanoyl-CoA + Nicotinamide adenine dinucleotide  (cytoplasm)
   Genes: unknown gene and HMPREF9371_RS09775
   MetaNetX MNXR2905

116. 3-hydroxyacyl-CoA dehydratase (3-hydroxytetradecanoyl-CoA), EC 4.2.1.17
   (S)-3-Hydroxytetradecanoyl-CoA <-> Water + trans-Tetradec-2-enoyl-CoA  (cytoplasm)
   Genes: HMPREF9371_RS09775 or HMPREF9371_RS05025
   MetaNetX MNXR1870

117. 3-hydroxyacyl-CoA dehydrogenase (3-oxohexadecanoyl-CoA), EC 1.1.1.35
   3-oxopalmitoyl-CoA(4-) + proton + Nicotinamide adenine dinucleotide - reduced <-> (S)-3-Hydroxyhexadecanoyl-CoA + Nicotinamide adenine dinucleotide  (cytoplasm)
   Genes: unknown gene and HMPREF9371_RS09775
   MetaNetX MNXR2906

118. 3-hydroxyacyl-CoA dehydratase (3-hydroxyhexadecanoyl-CoA), EC 4.2.1.17
   (S)-3-Hydroxyhexadecanoyl-CoA <-> Water + trans-Hexadec-2-enoyl-CoA  (cytoplasm)
   Genes: HMPREF9371_RS09775 or HMPREF9371_RS05025
   MetaNetX MNXR1871

119. 3-hydroxyadipyl-CoA dehydrogenase (NADH), EC 1.1.1.35
   (3S)-3-Hydroxyadipyl-CoA + Nicotinamide adenine dinucleotide -> proton + Nicotinamide adenine dinucleotide - reduced + 3-Oxoadipyl-CoA  (cytoplasm)
   Genes: HMPREF9371_RS09775 and unknown gene
   MetaNetX MNXR60328